Regulon: TFIIIA targets (part 3 of 3)
Species: Solanum lycopersicum
Database: PlantRegMap
Transcription factor gene: Solyc10g077110.1
Product: transcription factor IIIA
Method: promoter scan with the factor's binding motif, no further support

Genes with the motif in their promoter, continued:
Solyc08g065960.1, Solyc08g065980.2, Solyc08g066030.2, Solyc08g066070.1, Solyc08g066080.1, Solyc08g066200.2, Solyc08g066220.2, Solyc08g066320.2, Solyc08g066500.2, Solyc08g066540.2, Solyc08g066550.2, Solyc08g066610.2, Solyc08g066640.2, Solyc08g066670.2, Solyc08g066990.2, Solyc08g067010.1, Solyc08g067020.2, Solyc08g067030.2, Solyc08g067090.2, Solyc08g067140.1, Solyc08g067290.2, Solyc08g067300.1, Solyc08g067330.1, Solyc08g067420.2, Solyc08g067490.1,
Solyc08g067540.1, Solyc08g067570.1, Solyc08g067590.1, Solyc08g067650.1, Solyc08g067660.2, Solyc08g067700.1, Solyc08g067710.1, Solyc08g067750.1, Solyc08g067890.2, Solyc08g067930.2, Solyc08g067990.1, Solyc08g068080.2, Solyc08g068120.1, Solyc08g068190.2, Solyc08g068350.2, Solyc08g068370.2, Solyc08g068540.2, Solyc08g068620.1, Solyc08g068810.2, Solyc08g068820.2, Solyc08g068940.1, Solyc08g068990.1, Solyc08g069080.2, Solyc08g069160.2, Solyc08g069170.1,
Solyc08g074280.2, Solyc08g074290.2, Solyc08g074350.1, Solyc08g074500.2, Solyc08g074550.2, Solyc08g074630.1, Solyc08g074690.2, Solyc08g074720.2, Solyc08g074730.1, Solyc08g074770.1, Solyc08g074780.2, Solyc08g074810.1, Solyc08g075000.2, Solyc08g075090.2, Solyc08g075110.1, Solyc08g075120.2, Solyc08g075210.1, Solyc08g075220.2, Solyc08g075230.1, Solyc08g075320.2, Solyc08g075340.2, Solyc08g075450.2, Solyc08g075830.2, Solyc08g075880.2, Solyc08g076040.1,
Solyc08g076400.2, Solyc08g076660.2, Solyc08g076670.2, Solyc08g076760.1, Solyc08g076950.2, Solyc08g076960.1, Solyc08g077030.2, Solyc08g077090.2, Solyc08g077100.2, Solyc08g077220.2, Solyc08g077370.2, Solyc08g077410.2, Solyc08g077480.2, Solyc08g077570.1, Solyc08g077610.1, Solyc08g077640.1, Solyc08g078090.1, Solyc08g078150.1, Solyc08g078160.2, Solyc08g078220.2, Solyc08g078240.2, Solyc08g078340.2, Solyc08g078370.2, Solyc08g078470.2, Solyc08g078500.2,
Solyc08g078550.1, Solyc08g078630.2, Solyc08g078720.2, Solyc08g078790.1, Solyc08g078980.1, Solyc08g079030.2, Solyc08g079050.1, Solyc08g079150.1, Solyc08g079210.1, Solyc08g079220.1, Solyc08g079550.1, Solyc08g079710.2, Solyc08g079760.2, Solyc08g079820.2, Solyc08g080060.2, Solyc08g080230.1, Solyc08g080290.2, Solyc08g080330.1, Solyc08g080570.2, Solyc08g080740.2, Solyc08g080860.2, Solyc08g080870.2, Solyc08g080980.2, Solyc08g081040.2, Solyc08g081150.2,
Solyc08g081290.2, Solyc08g081370.1, Solyc08g081390.2, Solyc08g081410.2, Solyc08g081420.2, Solyc08g081550.2, Solyc08g081600.1, Solyc08g081650.1, Solyc08g081720.2, Solyc08g081920.2, Solyc08g082130.2, Solyc08g082140.1, Solyc08g082260.1, Solyc08g082280.2, Solyc08g082330.2, Solyc08g082370.1, Solyc08g082380.1, Solyc08g082490.1, Solyc08g082540.2, Solyc08g082550.1, Solyc08g082660.2, Solyc08g082670.2, Solyc08g082860.2, Solyc08g082930.1, Solyc08g082960.2,
Solyc08g083050.1, Solyc08g083150.1, Solyc08g083400.2, Solyc08g083450.1, Solyc08g083510.1, Solyc09g005120.2, Solyc09g005130.2, Solyc09g005180.2, Solyc09g005410.1, Solyc09g005920.2, Solyc09g007050.1, Solyc09g007060.2, Solyc09g007170.2, Solyc09g007320.2, Solyc09g007390.2, Solyc09g007430.1, Solyc09g007460.2, Solyc09g007480.2, Solyc09g007500.2, Solyc09g007530.2, Solyc09g007720.2, Solyc09g007770.2, Solyc09g007800.2, Solyc09g007820.1, Solyc09g007930.2,
Solyc09g008050.2, Solyc09g008080.2, Solyc09g008200.2, Solyc09g008270.2, Solyc09g008350.2, Solyc09g008410.2, Solyc09g008460.2, Solyc09g008510.1, Solyc09g008740.1, Solyc09g008760.1, Solyc09g008790.2, Solyc09g008970.1, Solyc09g009030.2, Solyc09g009140.2, Solyc09g009210.2, Solyc09g009330.1, Solyc09g009350.2, Solyc09g009380.2, Solyc09g009460.2, Solyc09g009760.1, Solyc09g009970.2, Solyc09g010010.1, Solyc09g010060.2, Solyc09g010080.2, Solyc09g010160.1,
Solyc09g010190.2, Solyc09g010230.1, Solyc09g010320.2, Solyc09g010410.2, Solyc09g010450.1, Solyc09g010510.2, Solyc09g010630.2, Solyc09g010640.2, Solyc09g010650.1, Solyc09g010660.2, Solyc09g010730.1, Solyc09g010770.2, Solyc09g010910.1, Solyc09g011030.2, Solyc09g011040.1, Solyc09g011160.2, Solyc09g011190.1, Solyc09g011240.2, Solyc09g011280.1, Solyc09g011290.1, Solyc09g011330.1, Solyc09g011340.2, Solyc09g011350.1, Solyc09g011370.1, Solyc09g011450.2,
Solyc09g011530.1, Solyc09g011750.2, Solyc09g011810.2, Solyc09g011950.1, Solyc09g012060.1, Solyc09g013070.2, Solyc09g013100.2, Solyc09g013150.2, Solyc09g014200.1, Solyc09g014210.1, Solyc09g014360.1, Solyc09g014460.1, Solyc09g014480.1, Solyc09g014540.1, Solyc09g014550.2, Solyc09g014580.2, Solyc09g014590.2, Solyc09g014600.1, Solyc09g014910.2, Solyc09g015010.2, Solyc09g015140.2, Solyc09g015150.1, Solyc09g015170.2, Solyc09g015310.1, Solyc09g015410.1,
Solyc09g015420.2, Solyc09g015440.1, Solyc09g015470.2, Solyc09g015490.2, Solyc09g015520.2, Solyc09g015530.2, Solyc09g015650.2, Solyc09g015710.1, Solyc09g015780.1, Solyc09g015850.2, Solyc09g017970.1, Solyc09g017990.1, Solyc09g018000.1, Solyc09g018060.2, Solyc09g018140.1, Solyc09g018200.1, Solyc09g018230.1, Solyc09g018260.1, Solyc09g018300.1, Solyc09g018320.1, Solyc09g018330.1, Solyc09g018370.2, Solyc09g018380.1, Solyc09g018470.1, Solyc09g018560.1,
Solyc09g018610.1, Solyc09g018650.2, Solyc09g018660.1, Solyc09g018670.2, Solyc09g018680.1, Solyc09g018700.1, Solyc09g018710.2, Solyc09g018730.2, Solyc09g018780.2, Solyc09g018840.2, Solyc09g018850.2, Solyc09g018870.1, Solyc09g018910.1, Solyc09g018920.1, Solyc09g020020.1, Solyc09g020080.1, Solyc09g020150.2, Solyc09g020180.1, Solyc09g025230.2, Solyc09g025280.1, Solyc09g030360.1, Solyc09g030430.1, Solyc09g030440.1, Solyc09g030500.1, Solyc09g031600.2,
Solyc09g031700.2, Solyc09g031720.1, Solyc09g031750.2, Solyc09g031780.2, Solyc09g031940.1, Solyc09g037160.1, Solyc09g042290.1, Solyc09g042330.1, Solyc09g042360.1, Solyc09g042380.1, Solyc09g042470.1, Solyc09g042490.1, Solyc09g042570.1, Solyc09g042650.1, Solyc09g042700.2, Solyc09g042710.2, Solyc09g042740.2, Solyc09g042800.1, Solyc09g047840.2, Solyc09g047850.1, Solyc09g047860.1, Solyc09g047890.1, Solyc09g047930.1, Solyc09g055150.1, Solyc09g055160.1,
Solyc09g055330.1, Solyc09g055430.1, Solyc09g055480.1, Solyc09g055560.1, Solyc09g055600.1, Solyc09g055660.1, Solyc09g055690.1, Solyc09g055740.1, Solyc09g055910.2, Solyc09g055920.2, Solyc09g055960.1, Solyc09g055990.1, Solyc09g056060.1, Solyc09g056100.1, Solyc09g056120.1, Solyc09g056140.1, Solyc09g056150.1, Solyc09g056170.2, Solyc09g056180.2, Solyc09g056270.1, Solyc09g056280.1, Solyc09g056440.1, Solyc09g056450.2, Solyc09g057580.2, Solyc09g057600.1,
Solyc09g057680.2, Solyc09g057710.2, Solyc09g057750.1, Solyc09g057910.2, Solyc09g059160.1, Solyc09g059210.1, Solyc09g059250.1, Solyc09g059280.1, Solyc09g059300.1, Solyc09g059340.1, Solyc09g059350.1, Solyc09g059380.1, Solyc09g059470.2, Solyc09g059590.1, Solyc09g059600.2, Solyc09g059670.2, Solyc09g059760.1, Solyc09g059770.1, Solyc09g059790.1, Solyc09g059860.1, Solyc09g059910.1, Solyc09g059930.1, Solyc09g059980.1, Solyc09g060010.1, Solyc09g060070.1,
Solyc09g060090.2, Solyc09g060120.1, Solyc09g060150.1, Solyc09g060180.1, Solyc09g061250.2, Solyc09g061260.1, Solyc09g061450.1, Solyc09g061520.1, Solyc09g061710.2, Solyc09g061720.2, Solyc09g061850.1, Solyc09g063020.2, Solyc09g063040.1, Solyc09g063070.2, Solyc09g063120.1, Solyc09g064150.1, Solyc09g064190.1, Solyc09g064230.1, Solyc09g064290.1, Solyc09g064320.2, Solyc09g064420.2, Solyc09g064430.2, Solyc09g064460.1, Solyc09g064510.2, Solyc09g064590.2,
Solyc09g064790.2, Solyc09g064800.1, Solyc09g064840.2, Solyc09g064890.2, Solyc09g064900.1, Solyc09g065000.2, Solyc09g065050.1, Solyc09g065120.2, Solyc09g065130.2, Solyc09g065180.2, Solyc09g065230.1, Solyc09g065390.1, Solyc09g065480.1, Solyc09g065510.2, Solyc09g065630.2, Solyc09g065700.2, Solyc09g065710.1, Solyc09g065720.2, Solyc09g065830.2, Solyc09g065880.2, Solyc09g065950.2, Solyc09g066030.1, Solyc09g066100.2, Solyc09g066260.2, Solyc09g072530.1,
Solyc09g072540.1, Solyc09g072550.1, Solyc09g072730.1, Solyc09g072870.2, Solyc09g072890.1, Solyc09g072980.2, Solyc09g074100.2, Solyc09g074130.1, Solyc09g074190.1, Solyc09g074330.2, Solyc09g074350.1, Solyc09g074390.1, Solyc09g074420.2, Solyc09g074470.2, Solyc09g074520.2, Solyc09g074540.2, Solyc09g074600.1, Solyc09g074620.2, Solyc09g074690.2, Solyc09g074730.1, Solyc09g074760.1, Solyc09g074910.1, Solyc09g074960.1, Solyc09g074980.2, Solyc09g075000.2,
Solyc09g075190.2, Solyc09g075210.2, Solyc09g075220.1, Solyc09g075290.2, Solyc09g075380.1, Solyc09g075390.2, Solyc09g075540.1, Solyc09g075560.1, Solyc09g075610.2, Solyc09g075860.2, Solyc09g075960.1, Solyc09g082450.1, Solyc09g082580.2, Solyc09g082590.2, Solyc09g082670.2, Solyc09g082710.2, Solyc09g082770.2, Solyc09g082800.2, Solyc09g082820.2, Solyc09g082840.1, Solyc09g082870.1, Solyc09g083020.1, Solyc09g083030.1, Solyc09g083050.2, Solyc09g083080.2,
Solyc09g083100.1, Solyc09g083160.2, Solyc09g083170.2, Solyc09g083230.1, Solyc09g083270.2, Solyc09g083280.2, Solyc09g083300.1, Solyc09g083310.1, Solyc09g089590.1, Solyc09g089830.2, Solyc09g089850.2, Solyc09g089960.1, Solyc09g089980.1, Solyc09g090250.2, Solyc09g090300.2, Solyc09g090340.1, Solyc09g090380.1, Solyc09g090450.1, Solyc09g090490.1, Solyc09g090670.2, Solyc09g090780.1, Solyc09g090810.1, Solyc09g090900.2, Solyc09g090920.2, Solyc09g090950.1,
Solyc09g091250.2, Solyc09g091310.1, Solyc09g091350.1, Solyc09g091450.2, Solyc09g091460.2, Solyc09g091610.2, Solyc09g091620.1, Solyc09g091650.2, Solyc09g091740.2, Solyc09g091750.2, Solyc09g091820.2, Solyc09g091850.2, Solyc09g091920.2, Solyc09g091930.2, Solyc09g092020.2, Solyc09g092100.2, Solyc09g092140.2, Solyc09g092220.2, Solyc09g092310.1, Solyc09g092410.2, Solyc09g092480.1, Solyc09g092550.2, Solyc09g092560.2, Solyc09g092640.2, Solyc09g092670.2,
Solyc09g092710.2, Solyc09g092730.1, Solyc09g097820.2, Solyc09g097850.1, Solyc09g097860.2, Solyc09g097900.2, Solyc09g097930.2, Solyc09g098100.2, Solyc09g098110.2, Solyc09g098120.2, Solyc09g098170.2, Solyc09g098190.2, Solyc09g098240.2, Solyc09g098290.2, Solyc09g098340.2, Solyc09g098350.2, Solyc09g098360.2, Solyc09g098390.2, Solyc09g098440.2, Solyc09g098460.1, Solyc09g098550.2, Solyc09g098570.1, Solyc10g005110.2, Solyc10g005170.1, Solyc10g005230.2,
Solyc10g005260.2, Solyc10g005520.2, Solyc10g005570.1, Solyc10g005580.2, Solyc10g005700.2, Solyc10g005730.2, Solyc10g005880.2, Solyc10g006330.2, Solyc10g006350.2, Solyc10g006480.1, Solyc10g006770.2, Solyc10g006820.2, Solyc10g006830.2, Solyc10g006870.1, Solyc10g006890.2, Solyc10g006990.2, Solyc10g007050.2, Solyc10g007070.2, Solyc10g007130.2, Solyc10g007150.2, Solyc10g007170.1, Solyc10g007180.2, Solyc10g007220.1, Solyc10g007230.1, Solyc10g007330.1,
Solyc10g007360.2, Solyc10g007390.2, Solyc10g007400.2, Solyc10g007420.2, Solyc10g007430.1, Solyc10g007510.1, Solyc10g007560.1, Solyc10g007830.1, Solyc10g007890.2, Solyc10g007980.2, Solyc10g007990.2, Solyc10g008050.1, Solyc10g008100.2, Solyc10g008240.2, Solyc10g008420.2, Solyc10g008430.1, Solyc10g008540.2, Solyc10g008730.2, Solyc10g008760.2, Solyc10g008950.2, Solyc10g009020.2, Solyc10g009070.2, Solyc10g009160.2, Solyc10g009180.2, Solyc10g009200.2,
Solyc10g009260.1, Solyc10g009280.2, Solyc10g009290.1, Solyc10g009400.2, Solyc10g009420.2, Solyc10g009450.1, Solyc10g009460.1, Solyc10g009480.2, Solyc10g009530.2, Solyc10g009540.1, Solyc10g009630.1, Solyc10g009650.1, Solyc10g011690.2, Solyc10g011710.1, Solyc10g011990.1, Solyc10g012020.1, Solyc10g012050.2, Solyc10g012060.2, Solyc10g012260.1, Solyc10g012310.1, Solyc10g012370.2, Solyc10g012440.1, Solyc10g012450.1, Solyc10g012480.1, Solyc10g017490.1,
Solyc10g017540.2, Solyc10g017560.1, Solyc10g017640.1, Solyc10g017690.1, Solyc10g017700.1, Solyc10g017710.1, Solyc10g017830.1, Solyc10g017840.1, Solyc10g017860.1, Solyc10g017990.1, Solyc10g018090.1, Solyc10g018100.1, Solyc10g018160.1, Solyc10g018180.1, Solyc10g018210.1, Solyc10g018220.1, Solyc10g018290.1, Solyc10g018430.1, Solyc10g018500.1, Solyc10g018510.1, Solyc10g018520.1, Solyc10g018540.1, Solyc10g018770.1, Solyc10g018840.1, Solyc10g018850.1,
Solyc10g018860.1, Solyc10g019170.1, Solyc10g019180.1, Solyc10g024290.1, Solyc10g024420.1, Solyc10g024430.1, Solyc10g024490.1, Solyc10g028550.1, Solyc10g032560.1, Solyc10g036660.1, Solyc10g036670.1, Solyc10g039190.1, Solyc10g039200.1, Solyc10g039210.2, Solyc10g039260.1, Solyc10g039290.1, Solyc10g039340.1, Solyc10g039370.1, Solyc10g039400.1, Solyc10g039410.1, Solyc10g044430.1, Solyc10g044510.1, Solyc10g044630.1, Solyc10g044730.1, Solyc10g044800.1,
Solyc10g044940.1, Solyc10g044960.1, Solyc10g044990.1, Solyc10g045110.1, Solyc10g045260.1, Solyc10g045280.1, Solyc10g045300.1, Solyc10g045340.1, Solyc10g045360.1, Solyc10g045370.1, Solyc10g045580.1, Solyc10g045600.1, Solyc10g045620.1, Solyc10g045700.1, Solyc10g045750.1, Solyc10g045770.1, Solyc10g046800.1, Solyc10g046880.1, Solyc10g046950.1, Solyc10g046980.1, Solyc10g046990.1, Solyc10g047000.1, Solyc10g047080.1, Solyc10g047250.1, Solyc10g047260.1,
Solyc10g047500.1, Solyc10g047510.1, Solyc10g047560.1, Solyc10g047610.1, Solyc10g047620.1, Solyc10g047630.1, Solyc10g047640.1, Solyc10g047730.1, Solyc10g047750.1, Solyc10g047760.1, Solyc10g047790.1, Solyc10g047810.1, Solyc10g047860.1, Solyc10g047890.1, Solyc10g047940.1, Solyc10g047950.1, Solyc10g048150.1, Solyc10g049240.1, Solyc10g049290.1, Solyc10g049340.1, Solyc10g049460.1, Solyc10g049490.1, Solyc10g049520.1, Solyc10g049550.1, Solyc10g049570.1,
Solyc10g049580.1, Solyc10g049600.1, Solyc10g049650.1, Solyc10g049700.1, Solyc10g049710.1, Solyc10g049740.1, Solyc10g049750.1, Solyc10g049830.1, Solyc10g049970.1, Solyc10g050250.1, Solyc10g050350.1, Solyc10g050370.1, Solyc10g050500.1, Solyc10g050620.1, Solyc10g050640.1, Solyc10g050670.1, Solyc10g050690.1, Solyc10g050720.1, Solyc10g050760.1, Solyc10g050830.1, Solyc10g051010.1, Solyc10g051030.1, Solyc10g051040.1, Solyc10g051090.1, Solyc10g051140.1,
Solyc10g051270.1, Solyc10g051350.1, Solyc10g051390.1, Solyc10g052500.1, Solyc10g052680.1, Solyc10g052760.1, Solyc10g052880.1, Solyc10g053960.1, Solyc10g054090.1, Solyc10g054120.1, Solyc10g054130.1, Solyc10g054200.1, Solyc10g054360.1, Solyc10g054380.1, Solyc10g054560.1, Solyc10g054580.1, Solyc10g054590.1, Solyc10g054610.1, Solyc10g054670.1, Solyc10g054720.1, Solyc10g054740.1, Solyc10g054820.1, Solyc10g054830.1, Solyc10g054860.1, Solyc10g054880.1,
Solyc10g054890.1, Solyc10g055340.1, Solyc10g055350.1, Solyc10g055550.1, Solyc10g055560.1, Solyc10g055590.1, Solyc10g055660.1, Solyc10g055690.1, Solyc10g055780.1, Solyc10g061840.1, Solyc10g061880.1, Solyc10g061970.1, Solyc10g062170.1, Solyc10g074430.1, Solyc10g074540.1, Solyc10g074570.1, Solyc10g074600.1, Solyc10g074620.1, Solyc10g074680.1, Solyc10g074710.1, Solyc10g074810.1, Solyc10g074860.1, Solyc10g075080.1, Solyc10g075170.1, Solyc10g076170.1,
Solyc10g076240.1, Solyc10g076260.1, Solyc10g076270.1, Solyc10g076290.1, Solyc10g076320.1, Solyc10g076350.1, Solyc10g076380.1, Solyc10g076400.1, Solyc10g076420.1, Solyc10g076590.1, Solyc10g076660.1, Solyc10g076770.1, Solyc10g076820.1, Solyc10g077030.1, Solyc10g077050.1, Solyc10g077100.1, Solyc10g077130.1, Solyc10g078160.1, Solyc10g078310.1, Solyc10g078420.1, Solyc10g078500.1, Solyc10g078520.1, Solyc10g078560.1, Solyc10g078570.1, Solyc10g078590.1,
Solyc10g078610.1, Solyc10g078620.1, Solyc10g078640.1, Solyc10g078670.1, Solyc10g078680.1, Solyc10g078700.1, Solyc10g078750.1, Solyc10g079000.1, Solyc10g079040.1, Solyc10g079170.1, Solyc10g079290.1, Solyc10g079320.1, Solyc10g079390.1, Solyc10g079430.1, Solyc10g079510.1, Solyc10g079690.1, Solyc10g080020.1, Solyc10g080070.1, Solyc10g080160.1, Solyc10g080230.1, Solyc10g080330.1, Solyc10g080350.1, Solyc10g080370.1, Solyc10g080410.1, Solyc10g080420.1,
Solyc10g080480.1, Solyc10g080490.1, Solyc10g080590.1, Solyc10g080690.1, Solyc10g080720.1, Solyc10g081010.1, Solyc10g081100.1, Solyc10g081220.1, Solyc10g081430.1, Solyc10g081580.1, Solyc10g081800.1, Solyc10g081860.1, Solyc10g081880.1, Solyc10g081930.1, Solyc10g082060.1, Solyc10g083340.1, Solyc10g083410.1, Solyc10g083470.1, Solyc10g083520.1, Solyc10g083560.1, Solyc10g083590.1, Solyc10g083760.1, Solyc10g083870.1, Solyc10g083880.1, Solyc10g084090.1,
Solyc10g084210.1, Solyc10g084310.1, Solyc10g084340.1, Solyc10g084530.1, Solyc10g084590.2, Solyc10g084600.1, Solyc10g084620.1, Solyc10g084690.1, Solyc10g084700.1, Solyc10g084740.1, Solyc10g084890.1, Solyc10g085130.1, Solyc10g085220.1, Solyc10g085250.1, Solyc10g085270.1, Solyc10g085420.1, Solyc10g085430.1, Solyc10g085550.1, Solyc10g085590.1, Solyc10g085600.1, Solyc10g085680.1, Solyc10g085860.1, Solyc10g085950.1, Solyc10g085980.1, Solyc10g086040.1,
Solyc10g086130.1, Solyc10g086200.1, Solyc10g086210.1, Solyc10g086230.1, Solyc10g086280.1, Solyc10g086300.1, Solyc10g086310.1, Solyc10g086370.1, Solyc10g086450.1, Solyc10g086550.1, Solyc10g086570.2, Solyc11g005020.1, Solyc11g005210.1, Solyc11g005710.1, Solyc11g005750.1, Solyc11g005770.1, Solyc11g005820.1, Solyc11g005850.1, Solyc11g005880.1, Solyc11g005910.1, Solyc11g005930.1, Solyc11g006010.1, Solyc11g006090.1, Solyc11g006130.1, Solyc11g006140.1,
Solyc11g006170.1, Solyc11g006450.1, Solyc11g006470.1, Solyc11g006500.1, Solyc11g006520.1, Solyc11g006760.1, Solyc11g006800.1, Solyc11g006820.1, Solyc11g007010.1, Solyc11g007130.1, Solyc11g007310.1, Solyc11g007530.1, Solyc11g007570.1, Solyc11g007590.1, Solyc11g007640.1, Solyc11g007660.1, Solyc11g007860.1, Solyc11g008010.1, Solyc11g008200.1, Solyc11g008280.1, Solyc11g008300.1, Solyc11g008320.1, Solyc11g008350.1, Solyc11g008370.1, Solyc11g008430.1,
Solyc11g008440.1, Solyc11g008520.1, Solyc11g008570.1, Solyc11g008690.1, Solyc11g008810.1, Solyc11g008940.1, Solyc11g009040.1, Solyc11g009060.1, Solyc11g009080.1, Solyc11g010110.1, Solyc11g010250.1, Solyc11g010310.1, Solyc11g010370.1, Solyc11g010440.1, Solyc11g010450.1, Solyc11g010460.1, Solyc11g010480.1, Solyc11g010500.1, Solyc11g010540.1, Solyc11g010550.1, Solyc11g010560.1, Solyc11g010580.2, Solyc11g010600.1, Solyc11g010610.1, Solyc11g010650.2,
Solyc11g010690.1, Solyc11g010710.1, Solyc11g010940.1, Solyc11g011090.1, Solyc11g011160.1, Solyc11g011190.1, Solyc11g011440.1, Solyc11g011530.1, Solyc11g011560.1, Solyc11g011760.1, Solyc11g011770.1, Solyc11g011910.1, Solyc11g011950.1, Solyc11g011980.1, Solyc11g012040.1, Solyc11g012060.1, Solyc11g012130.1, Solyc11g012140.1, Solyc11g012160.1, Solyc11g012320.1, Solyc11g012610.1, Solyc11g012700.1, Solyc11g012760.1, Solyc11g012820.1, Solyc11g012840.1,
Solyc11g012870.1, Solyc11g012980.1, Solyc11g013130.1, Solyc11g013270.1, Solyc11g013320.1, Solyc11g013360.1, Solyc11g013440.1, Solyc11g013450.1, Solyc11g013500.1, Solyc11g013540.1, Solyc11g013570.1, Solyc11g013650.1, Solyc11g013670.1, Solyc11g013690.1, Solyc11g013700.1, Solyc11g013760.1, Solyc11g013790.1, Solyc11g013880.1, Solyc11g017040.1, Solyc11g017050.1, Solyc11g017070.1, Solyc11g017100.1, Solyc11g017190.1, Solyc11g017270.1, Solyc11g017340.1,
Solyc11g017350.1, Solyc11g017410.1, Solyc11g017440.1, Solyc11g018500.1, Solyc11g018600.1, Solyc11g018690.1, Solyc11g018740.1, Solyc11g018770.1, Solyc11g018820.1, Solyc11g018850.1, Solyc11g019930.1, Solyc11g019950.1, Solyc11g019980.1, Solyc11g020020.1, Solyc11g020030.1, Solyc11g020130.1, Solyc11g020170.1, Solyc11g020250.1, Solyc11g020590.1, Solyc11g020890.1, Solyc11g020960.1, Solyc11g021010.1, Solyc11g021020.1, Solyc11g021350.1, Solyc11g022460.1,
Solyc11g022480.1, Solyc11g027710.1, Solyc11g027750.1, Solyc11g027830.1, Solyc11g027950.1, Solyc11g028080.1, Solyc11g028160.1, Solyc11g028280.1, Solyc11g030550.1, Solyc11g030570.1, Solyc11g030590.1, Solyc11g030640.1, Solyc11g030700.1, Solyc11g030720.1, Solyc11g030920.1, Solyc11g032110.1, Solyc11g032130.1, Solyc11g039350.1, Solyc11g039510.1, Solyc11g039590.1, Solyc11g039720.1, Solyc11g039760.1, Solyc11g039800.1, Solyc11g039940.1, Solyc11g040060.1,
Solyc11g040100.1, Solyc11g040190.1, Solyc11g040240.1, Solyc11g040350.1, Solyc11g040360.1, Solyc11g040380.1, Solyc11g042460.1, Solyc11g042480.1, Solyc11g042500.1, Solyc11g042510.1, Solyc11g042520.1, Solyc11g042680.1, Solyc11g042700.1, Solyc11g042960.1, Solyc11g042990.1, Solyc11g043110.1, Solyc11g043210.1, Solyc11g044220.1, Solyc11g044370.1, Solyc11g044520.1, Solyc11g044530.1, Solyc11g044690.1, Solyc11g044740.1, Solyc11g044800.1, Solyc11g044860.1,
Solyc11g044940.1, Solyc11g045040.1, Solyc11g045070.1, Solyc11g045100.1, Solyc11g045120.1, Solyc11g045270.1, Solyc11g045410.1, Solyc11g045430.1, Solyc11g045500.1, Solyc11g050700.1, Solyc11g050770.1, Solyc11g050820.1, Solyc11g050860.1, Solyc11g050940.1, Solyc11g050990.1, Solyc11g051080.1, Solyc11g051170.1, Solyc11g056240.1, Solyc11g056650.1, Solyc11g056670.1, Solyc11g061730.1, Solyc11g062070.1, Solyc11g062090.1, Solyc11g062160.1, Solyc11g062310.1,
Solyc11g062330.1, Solyc11g062400.1, Solyc11g062430.1, Solyc11g064780.1, Solyc11g064790.1, Solyc11g065000.1, Solyc11g065070.1, Solyc11g065130.1, Solyc11g065180.1, Solyc11g065190.1, Solyc11g065200.1, Solyc11g065220.1, Solyc11g065250.1, Solyc11g065260.1, Solyc11g065340.1, Solyc11g065370.1, Solyc11g065440.1, Solyc11g065450.1, Solyc11g065470.1, Solyc11g065480.1, Solyc11g065650.1, Solyc11g065800.1, Solyc11g065870.1, Solyc11g066100.1, Solyc11g066130.1,
Solyc11g066400.1, Solyc11g066410.1, Solyc11g066540.1, Solyc11g066550.1, Solyc11g066610.1, Solyc11g066620.1, Solyc11g066800.1, Solyc11g066830.1, Solyc11g066900.1, Solyc11g066920.1, Solyc11g066930.1, Solyc11g067100.1, Solyc11g067330.1, Solyc11g067340.1, Solyc11g068440.1, Solyc11g068490.1, Solyc11g068550.1, Solyc11g068670.1, Solyc11g068680.1, Solyc11g068700.1, Solyc11g068710.1, Solyc11g068760.1, Solyc11g068840.1, Solyc11g069030.1, Solyc11g069070.1,
Solyc11g069140.1, Solyc11g069230.1, Solyc11g069370.1, Solyc11g069400.1, Solyc11g069480.1, Solyc11g069490.1, Solyc11g069530.1, Solyc11g069780.1, Solyc11g069790.1, Solyc11g069970.1, Solyc11g070000.1, Solyc11g070180.1, Solyc11g071210.1, Solyc11g071330.1, Solyc11g071580.1, Solyc11g071640.1, Solyc11g071670.1, Solyc11g071730.1, Solyc11g071830.1, Solyc11g071870.1, Solyc11g071880.1, Solyc11g071900.1, Solyc11g071910.1, Solyc11g071920.1, Solyc11g071940.1,
Solyc11g072030.1, Solyc11g072070.1, Solyc11g072080.1, Solyc11g072100.1, Solyc11g072380.1, Solyc11g072430.1, Solyc11g072480.1, Solyc11g072500.1, Solyc11g072510.1, Solyc11g072520.1, Solyc11g072530.1, Solyc11g072580.1, Solyc11g072660.1, Solyc11g072720.1, Solyc11g072800.1, Solyc11g072890.1, Solyc11g073090.1, Solyc11g073240.1, Solyc11g073300.1, Solyc12g005000.1, Solyc12g005170.1, Solyc12g005220.1, Solyc12g005260.1, Solyc12g005280.1, Solyc12g005300.1,
Solyc12g005400.1, Solyc12g005440.1, Solyc12g005460.1, Solyc12g005480.1, Solyc12g005630.1, Solyc12g005660.1, Solyc12g005690.1, Solyc12g005730.1, Solyc12g005740.1, Solyc12g005820.1, Solyc12g005860.1, Solyc12g006040.1, Solyc12g006110.1, Solyc12g006270.1, Solyc12g006320.1, Solyc12g006430.1, Solyc12g006510.1, Solyc12g006630.1, Solyc12g006780.1, Solyc12g007000.1, Solyc12g007010.1, Solyc12g007060.1, Solyc12g007080.1, Solyc12g007090.1, Solyc12g007150.1,
Solyc12g007280.1, Solyc12g007290.1, Solyc12g007300.1, Solyc12g008330.1, Solyc12g008380.1, Solyc12g008450.1, Solyc12g008460.1, Solyc12g008530.1, Solyc12g008570.1, Solyc12g008580.1, Solyc12g008600.1, Solyc12g008640.1, Solyc12g008670.1, Solyc12g008710.1, Solyc12g008800.1, Solyc12g008820.1, Solyc12g008890.1, Solyc12g008900.1, Solyc12g008940.1, Solyc12g008970.1, Solyc12g009000.1, Solyc12g009010.1, Solyc12g009030.1, Solyc12g009080.1, Solyc12g009110.1,
Solyc12g009170.1, Solyc12g009190.1, Solyc12g009270.1, Solyc12g009390.1, Solyc12g009430.1, Solyc12g009460.1, Solyc12g009540.1, Solyc12g009610.1, Solyc12g009640.1, Solyc12g009840.1, Solyc12g009860.1, Solyc12g009880.1, Solyc12g009940.1, Solyc12g010330.1, Solyc12g010360.1, Solyc12g010370.1, Solyc12g010380.1, Solyc12g010420.1, Solyc12g010440.1, Solyc12g010640.1, Solyc12g010660.1, Solyc12g010730.1, Solyc12g010760.1, Solyc12g010780.1, Solyc12g010790.1,
Solyc12g010800.1, Solyc12g010930.1, Solyc12g011020.1, Solyc12g011070.1, Solyc12g011150.1, Solyc12g011210.1, Solyc12g011220.1, Solyc12g011240.1, Solyc12g011250.1, Solyc12g011260.1, Solyc12g011340.1, Solyc12g011380.1, Solyc12g011440.1, Solyc12g013590.1, Solyc12g013810.1, Solyc12g013820.1, Solyc12g013830.1, Solyc12g013910.1, Solyc12g013980.1, Solyc12g014150.1, Solyc12g014210.1, Solyc12g014280.1, Solyc12g014450.1, Solyc12g014610.1, Solyc12g015730.1,
Solyc12g015740.1, Solyc12g015760.1, Solyc12g015810.1, Solyc12g015850.1, Solyc12g015870.1, Solyc12g015930.1, Solyc12g017260.1, Solyc12g017330.1, Solyc12g017340.1, Solyc12g017510.1, Solyc12g017600.1, Solyc12g017670.1, Solyc12g017690.1, Solyc12g017700.1, Solyc12g017760.1, Solyc12g017850.1, Solyc12g017860.1, Solyc12g017920.1, Solyc12g019000.1, Solyc12g019020.1, Solyc12g019040.1, Solyc12g019080.1, Solyc12g019330.1, Solyc12g019490.1, Solyc12g019500.1,
Solyc12g019830.1, Solyc12g019840.1, Solyc12g021170.1, Solyc12g021230.1, Solyc12g021360.1, Solyc12g026420.1, Solyc12g027570.1, Solyc12g027620.1, Solyc12g027640.1, Solyc12g027720.1, Solyc12g027730.1, Solyc12g027780.1, Solyc12g027790.1, Solyc12g027830.1, Solyc12g027840.1, Solyc12g032910.1, Solyc12g032930.1, Solyc12g032950.1, Solyc12g033040.1, Solyc12g035280.1, Solyc12g035290.1, Solyc12g035440.1, Solyc12g035460.1, Solyc12g035530.1, Solyc12g035630.1,
Solyc12g035680.1, Solyc12g035690.1, Solyc12g035710.1, Solyc12g036050.1, Solyc12g036070.1, Solyc12g036080.1, Solyc12g036100.1, Solyc12g036310.1, Solyc12g036380.1, Solyc12g036390.1, Solyc12g036400.1, Solyc12g036450.1, Solyc12g036580.1, Solyc12g036630.1, Solyc12g036670.1, Solyc12g036750.1, Solyc12g036760.1, Solyc12g036770.1, Solyc12g036780.1, Solyc12g036830.1, Solyc12g036850.1, Solyc12g036900.1, Solyc12g038060.1, Solyc12g038150.1, Solyc12g038160.1,
Solyc12g038380.1, Solyc12g038420.1, Solyc12g038480.1, Solyc12g038500.1, Solyc12g038530.1, Solyc12g038540.1, Solyc12g038550.1, Solyc12g038600.1, Solyc12g038670.1, Solyc12g038770.1, Solyc12g038790.1, Solyc12g038910.1, Solyc12g038940.1, Solyc12g038980.1, Solyc12g039070.1, Solyc12g039170.1, Solyc12g040220.1, Solyc12g040330.1, Solyc12g040360.1, Solyc12g040420.1, Solyc12g040450.1, Solyc12g040460.1, Solyc12g040550.1, Solyc12g040590.1, Solyc12g040600.1,
Solyc12g040610.1, Solyc12g040630.1, Solyc12g040700.1, Solyc12g040750.1, Solyc12g040830.1, Solyc12g041930.1, Solyc12g041970.1, Solyc12g041980.1, Solyc12g042010.1, Solyc12g042090.1, Solyc12g042380.1, Solyc12g042410.1, Solyc12g042440.1, Solyc12g042550.1, Solyc12g042590.1, Solyc12g042630.1, Solyc12g042730.1, Solyc12g042850.1, Solyc12g042860.1, Solyc12g042920.1, Solyc12g042980.1, Solyc12g043020.1, Solyc12g044220.1, Solyc12g044250.1, Solyc12g044270.1,
Solyc12g044370.1, Solyc12g044400.1, Solyc12g044540.1, Solyc12g044590.1, Solyc12g044610.1, Solyc12g044690.1, Solyc12g044850.1, Solyc12g044860.1, Solyc12g044950.1, Solyc12g049250.1, Solyc12g049350.1, Solyc12g049380.1, Solyc12g049390.1, Solyc12g049480.1, Solyc12g049510.1, Solyc12g049580.1, Solyc12g049630.1, Solyc12g055700.1, Solyc12g055730.1, Solyc12g055760.1, Solyc12g055800.1, Solyc12g055820.1, Solyc12g056030.1, Solyc12g056200.1, Solyc12g056300.1,
Solyc12g056320.1, Solyc12g056410.1, Solyc12g056640.1, Solyc12g056700.1, Solyc12g056770.1, Solyc12g056910.1, Solyc12g056950.1, Solyc12g057000.1, Solyc12g057130.1, Solyc12g062200.1, Solyc12g062230.1, Solyc12g062270.1, Solyc12g062300.1, Solyc12g062660.1, Solyc12g062680.1, Solyc12g062730.1, Solyc12g062800.1, Solyc12g062940.1, Solyc12g063040.1, Solyc12g070140.1, Solyc12g070190.1, Solyc12g070210.1, Solyc12g077380.1, Solyc12g077480.1, Solyc12g077510.1,
Solyc12g077540.1, Solyc12g077550.1, Solyc12g077570.1, Solyc12g077580.1, Solyc12g077610.1, Solyc12g082690.1, Solyc12g082710.1, Solyc12g087820.1, Solyc12g087860.1, Solyc12g087910.1, Solyc12g087960.1, Solyc12g088010.1, Solyc12g088030.1, Solyc12g088040.1, Solyc12g088060.1, Solyc12g088150.1, Solyc12g088530.1, Solyc12g088610.1, Solyc12g088750.1, Solyc12g088780.1, Solyc12g088880.1, Solyc12g088910.1, Solyc12g088920.1, Solyc12g088940.1, Solyc12g089000.1,
Solyc12g089190.1, Solyc12g089240.1, Solyc12g089270.1, Solyc12g089340.1, Solyc12g089360.1, Solyc12g094490.1, Solyc12g094500.1, Solyc12g094580.1, Solyc12g094610.1, Solyc12g094670.1, Solyc12g095780.1, Solyc12g095790.1, Solyc12g095870.1, Solyc12g095920.1, Solyc12g096000.1, Solyc12g096040.1, Solyc12g096160.1, Solyc12g096180.1, Solyc12g096270.1, Solyc12g096330.1, Solyc12g096440.1, Solyc12g096450.1, Solyc12g096530.1, Solyc12g096540.1, Solyc12g096850.1,
Solyc12g097020.1, Solyc12g097040.1, Solyc12g098300.1, Solyc12g098330.1, Solyc12g098440.1, Solyc12g098520.1, Solyc12g098610.1, Solyc12g098630.1, Solyc12g098650.1, Solyc12g098680.1, Solyc12g098850.1, Solyc12g098860.1, Solyc12g098890.1, Solyc12g098990.1, Solyc12g099050.1, Solyc12g099060.1, Solyc12g099180.1, Solyc12g099240.1, Solyc12g099270.1, Solyc12g099320.1, Solyc12g099350.1, Solyc12g099500.1, Solyc12g099510.1, Solyc12g099610.1, Solyc12g099650.1,
Solyc12g099710.1, Solyc12g099720.1, Solyc12g099740.1, Solyc12g100070.1, Solyc12g100290.1, Solyc12g100310.1, SP2G, SP9D, Stig1, SUS4, TAPG4, TAPG5, TBG5, TBP1, TCP15, TCP20, TCP22, TGA2, TH2, THM16, THM27, THT7-1, TKR, TPSI1, TRM30/34a,
TSI-1, tXET-B1, tXET-B2, Ubc13-2, Uev1D, UGT76E1, ureD, USP, Ve2, WRKY80, WRKYIId-1, XET2, XIP1-1-beta, Xpo1, XRN4, YABBY5a, ZFP2, ZIP, ZNHIT
